A KEGG organism pathway
Organism: Brucella microti (Prokaryotes > Bacteria > Alphaproteobacteria > Brucella)
The steps and any description are KEGG's general ones. This genome's genes are matched to them by orthology.

Reactions
* L-Asparaginyl-tRNA(Asn) => L-Aspartyl-tRNA(Asn). L-Asparaginyl-tRNA(Asn) + L-Glutamate + Orthophosphate + ADP <=> L-Aspartyl-tRNA(Asn) + L-Glutamine + ATP + H2O (R04212, EC 6.3.5.6). Catalysed by aspartyl-tRNA(Asn)/glutamyl-tRNA(Gln) amidotransferase subunit A: BMI_I573, gatA (BMI_II590); aspartyl-tRNA(Asn)/glutamyl-tRNA(Gln) amidotransferase subunit B: gatB (BMI_I898); aspartyl-tRNA(Asn)/glutamyl-tRNA(Gln) amidotransferase subunit C: gatC (BMI_II591).
* Glutaminyl-tRNA => L-Glutamyl-tRNA(Gln). Glutaminyl-tRNA + L-Glutamate + Orthophosphate + ADP <=> L-Glutamyl-tRNA(Gln) + L-Glutamine + ATP + H2O (R03905, EC 6.3.5.7). Catalysed by aspartyl-tRNA(Asn)/glutamyl-tRNA(Gln) amidotransferase subunit A: BMI_I573, gatA; aspartyl-tRNA(Asn)/glutamyl-tRNA(Gln) amidotransferase subunit B: gatB; aspartyl-tRNA(Asn)/glutamyl-tRNA(Gln) amidotransferase subunit C: gatC.
* L-Glutamate => L-Glutamyl-tRNA(Glu). tRNA(Glu) + L-Glutamate + ATP <=> L-Glutamyl-tRNA(Glu) + Diphosphate + AMP (R05578, EC 6.1.1.17). Catalysed by glutamyl-tRNA synthetase: gltX-1 (BMI_I1018), gltX-2 (BMI_I1158).

Other genes on the map
* BMI_I1658: tRNA-Ala [K14218]
* BMI_I1879: tRNA-Ala [K14218]
* BMI_I2016: tRNA-Ala [K14218]
* BMI_I24: tRNA-Ala [K14218]
* BMI_II1121: tRNA-Ala [K14218]
* BMI_I2060: tRNA-Arg [K14219]
* BMI_I279: tRNA-Arg [K14219]
* BMI_I718: tRNA-Arg [K14219]
* BMI_I963: tRNA-Arg [K14219]
* BMI_II623: tRNA-Asn [K14220]
* BMI_I801: tRNA-Asp [K14221]
* BMI_II319: tRNA-Asp [K14221]
* BMI_II614: tRNA-Cys [K14222]
* BMI_I1634: tRNA-Gln [K14223]
* BMI_I513: tRNA-Gln [K14223]
* BMI_I1289: tRNA-Glu [K14224]
* BMI_I1290: tRNA-Glu [K14224]
* BMI_I1675: tRNA-Glu [K14224]
* BMI_I1263: tRNA-Gly [K14225]
* BMI_I966: tRNA-Gly [K14225]
* BMI_II1011: tRNA-Gly [K14225]
* BMI_II890: tRNA-Gly [K14225]
* BMI_I1620: tRNA-His [K14226]
* BMI_I1659: tRNA-Ile [K14227]
* BMI_I1880: tRNA-Ile [K14227]
* BMI_II1122: tRNA-Ile [K14227]
* BMI_I1055: tRNA-Leu [K14228]
* BMI_I1086: tRNA-Leu [K14228]
* BMI_I1095: tRNA-Leu [K14228]
* BMI_I1971: tRNA-Leu [K14228]
* BMI_I896: tRNA-Leu [K14228]
* BMI_II1047: tRNA-Leu [K14228]
* BMI_I1347: tRNA-Lys [K14229]
* BMI_II581: tRNA-Lys [K14229]
* BMI_I1487: tRNA-Met [K14230]
* BMI_I1617: tRNA-Met [K14230]
* BMI_I1655: tRNA-Met [K14230]
* BMI_I1876: tRNA-Met [K14230]
* BMI_II1118: tRNA-Met [K14230]
* BMI_I250: tRNA-Phe [K14231]
* BMI_I199: tRNA-Pro [K14232]
* BMI_I716: tRNA-Pro [K14232]
* BMI_I778: tRNA-Pro [K14232]
* BMI_I1867: tRNA-Ser [K14233]
* BMI_I637: tRNA-Ser [K14233]
* BMI_II1072: tRNA-Ser [K14233]
* BMI_II554: tRNA-Ser [K14233]
* BMI_I260: tRNA-Thr [K14234]
* BMI_I935: tRNA-Thr [K14234]
* BMI_II824: tRNA-Thr [K14234]
* BMI_I1260: tRNA-Trp [K14235]
* BMI_I1264: tRNA-Tyr [K14236]
* BMI_I800: tRNA-Val [K14237]
* BMI_I961: tRNA-Val [K14237]
* BMI_II43: tRNA-Val [K14237]

Name of this pathway: Aminoacyl-tRNA biosynthesis - Brucella microti
KEGG pathway bmr00970
Class: Genetic Information Processing > Translation
